A KEGG organism pathway
Organism: Blautia sp. SC05B48 (Prokaryotes > Bacteria > Clostridia > Blautia)
Projected from a reference pathway through KEGG orthologs, so not all of it need apply to this organism.

Reaction sequence 1
(1) GTP => Formamidopyrimidine nucleoside triphosphate. GTP + H2O <=> Formamidopyrimidine nucleoside triphosphate (R00428, EC 3.5.4.16). Catalysed by GTP cyclohydrolase IA: folE (EYS05_15360).
(2) Formamidopyrimidine nucleoside triphosphate => 2,5-Diaminopyrimidine nucleoside triphosphate. Formamidopyrimidine nucleoside triphosphate + H2O <=> 2,5-Diaminopyrimidine nucleoside triphosphate + Formate (R05046, EC 3.5.4.16). Catalysed by GTP cyclohydrolase IA: folE.
(3) 2,5-Diaminopyrimidine nucleoside triphosphate <=> 2,5-Diamino-6-(5'-triphosphoryl-3',4'-trihydroxy-2'-oxopentyl)-amino-4-oxopyrimidine (R05048, EC 3.5.4.16). Catalysed by GTP cyclohydrolase IA: folE.
(4) 2,5-Diamino-6-(5'-triphosphoryl-3',4'-trihydroxy-2'-oxopentyl)-amino-4-oxopyrimidine => 7,8-Dihydroneopterin 3'-triphosphate. 7,8-Dihydroneopterin 3'-triphosphate + H2O <=> 2,5-Diamino-6-(5'-triphosphoryl-3',4'-trihydroxy-2'-oxopentyl)-amino-4-oxopyrimidine (R04639, EC 3.5.4.16). Catalysed by GTP cyclohydrolase IA: folE.
(5) 7,8-Dihydroneopterin 3'-triphosphate => 6-Carboxy-5,6,7,8-tetrahydropterin. 7,8-Dihydroneopterin 3'-triphosphate + H2O <=> 6-Carboxy-5,6,7,8-tetrahydropterin + Acetaldehyde + Triphosphate (R09959, EC 4.1.2.50). Catalysed by 6-pyruvoyltetrahydropterin/6-carboxytetrahydropterin synthase: queD (EYS05_05200).
(6) 6-Carboxy-5,6,7,8-tetrahydropterin => 7-Carboxy-7-carbaguanine. 6-Carboxy-5,6,7,8-tetrahydropterin <=> 7-Carboxy-7-carbaguanine + Ammonia (R10002, EC 4.3.99.3). Catalysed by 7-carboxy-7-deazaguanine synthase: queE (EYS05_05195).
(7) 7-Carboxy-7-carbaguanine => 7-Cyano-7-carbaguanine. 2 ATP + Ammonia + 7-Carboxy-7-carbaguanine <=> 2 AMP + 2 Diphosphate + 7-Cyano-7-carbaguanine (R09978, EC 6.3.4.20). Catalysed by 7-cyano-7-deazaguanine synthase: queC (EYS05_05190).
(8) 7-Cyano-7-carbaguanine => 7-Aminomethyl-7-carbaguanine. 7-Aminomethyl-7-carbaguanine + 2 NADP+ <=> 7-Cyano-7-carbaguanine + 2 NADPH + 2 H+ (R07605, EC 1.7.1.13). Catalysed by 7-cyano-7-deazaguanine reductase: queF (EYS05_05185).

Reaction sequence 2 (genes listed for only part of it)
(1) GTP => Formamidopyrimidine nucleoside triphosphate. Reaction R00428 (folE), as in step 1 of reaction sequence 1.
(2) Formamidopyrimidine nucleoside triphosphate => 2,5-Diaminopyrimidine nucleoside triphosphate. Reaction R05046 (folE), as in step 2 of reaction sequence 1.
(3) 2,5-Diaminopyrimidine nucleoside triphosphate => 2,5-Diamino-6-(5'-triphosphoryl-3',4'-trihydroxy-2'-oxopentyl)-amino-4-oxopyrimidine. Reaction R05048 (folE), as in step 3 of reaction sequence 1.
(4) 2,5-Diamino-6-(5'-triphosphoryl-3',4'-trihydroxy-2'-oxopentyl)-amino-4-oxopyrimidine => 7,8-Dihydroneopterin 3'-triphosphate. Reaction R04639 (folE), as in step 4 of reaction sequence 1.
(5) 7,8-Dihydroneopterin 3'-triphosphate => Dihydroneopterin phosphate. Reaction R04638. No gene is listed for this step.
(6) Dihydroneopterin phosphate => 7,8-Dihydroneopterin. Reaction R04621. No gene is listed for this step.
(7) 7,8-Dihydroneopterin => 6-(Hydroxymethyl)-7,8-dihydropterin. 7,8-Dihydroneopterin <=> Glycolaldehyde + 6-(Hydroxymethyl)-7,8-dihydropterin (R03504, EC 4.1.2.25). Catalysed by dihydroneopterin aldolase / 2-amino-4-hydroxy-6-hydroxymethyldihydropteridine diphosphokinase: folK (EYS05_15345).
(8) 6-(Hydroxymethyl)-7,8-dihydropterin => 6-Hydroxymethyl-7,8-dihydropterin diphosphate. ATP + 6-(Hydroxymethyl)-7,8-dihydropterin <=> AMP + 6-Hydroxymethyl-7,8-dihydropterin diphosphate (R03503, EC 2.7.6.3). Catalysed by dihydroneopterin aldolase / 2-amino-4-hydroxy-6-hydroxymethyldihydropteridine diphosphokinase: folK.
(9) From the product of step 7: 6-(Hydroxymethyl)-7,8-dihydropterin => Dihydropteroate. 6-(Hydroxymethyl)-7,8-dihydropterin + 4-Aminobenzoate <=> Dihydropteroate + H2O (R03066, EC 2.5.1.15). Catalysed by dihydropteroate synthase: folP (EYS05_15350).
(10) From the product of step 8: 6-Hydroxymethyl-7,8-dihydropterin diphosphate => Dihydropteroate. 6-Hydroxymethyl-7,8-dihydropterin diphosphate + 4-Aminobenzoate <=> Diphosphate + Dihydropteroate (R03067, EC 2.5.1.15). Catalysed by dihydropteroate synthase: folP.
(11) Dihydropteroate => Dihydrofolate. ATP + Dihydropteroate + L-Glutamate <=> ADP + Orthophosphate + Dihydrofolate (R02237, EC 6.3.2.12, 6.3.2.17). Catalysed by dihydrofolate synthase / folylpolyglutamate synthase: EYS05_00595, EYS05_10455.
(12) Dihydrofolate <=> Tetrahydrofolate. Tetrahydrofolate + NAD+ <=> Dihydrofolate + NADH + H+ (R00936, EC 1.5.1.3). Catalysed by dihydrofolate reductase: EYS05_12045. Alternatively: Tetrahydrofolate + NADP+ <=> Dihydrofolate + NADPH + H+ (R00939, EC 1.5.1.3). Catalysed by dihydrofolate reductase: EYS05_12045.

Further reactions
GTP => 2,5-Diamino-6-(5-phospho-D-ribosylamino)pyrimidin-4(3H)-one. GTP + 4 H2O <=> Formate + 2,5-Diamino-6-(5-phospho-D-ribosylamino)pyrimidin-4(3H)-one + 2 Orthophosphate (R00425, EC 3.5.4.25). Catalysed by 3,4-dihydroxy 2-butanone 4-phosphate synthase / GTP cyclohydrolase II: EYS05_13905.
7,8-Dihydroneopterin 3'-triphosphate => 6-Pyruvoyltetrahydropterin. 7,8-Dihydroneopterin 3'-triphosphate <=> 6-Pyruvoyltetrahydropterin + Triphosphate (R04286, EC 4.2.3.12). Catalysed by 6-pyruvoyltetrahydropterin/6-carboxytetrahydropterin synthase: queD.
GTP => (8S)-3',8-Cyclo-7,8-dihydroguanosine 5'-triphosphate. GTP + S-Adenosyl-L-methionine + Reduced acceptor <=> (8S)-3',8-Cyclo-7,8-dihydroguanosine 5'-triphosphate + 5'-Deoxyadenosine + L-Methionine + Acceptor (R09394, EC 4.1.99.22). Catalysed by GTP 3',8-cyclase: moaA (EYS05_07675).
(8S)-3',8-Cyclo-7,8-dihydroguanosine 5'-triphosphate => Precursor Z. (8S)-3',8-Cyclo-7,8-dihydroguanosine 5'-triphosphate + H2O <=> Precursor Z + Diphosphate (R11372, EC 4.6.1.17). Catalysed by cyclic pyranopterin monophosphate synthase: moaC (EYS05_07670).
Molybdopterin => Adenylated molybdopterin. ATP + Molybdopterin <=> Diphosphate + Adenylated molybdopterin (R09726, EC 2.7.7.75). Catalysed by molybdopterin adenylyltransferase: EYS05_07680.
Dihydrofolate <=> Folate. Dihydrofolate + NAD+ <=> Folate + NADH + H+ (R02235, EC 1.5.1.3). Catalysed by dihydrofolate reductase: EYS05_12045.
Folate => Tetrahydrofolate. Tetrahydrofolate + 2 NAD+ <=> Folate + 2 NADH + 2 H+ (R00937, EC 1.5.1.3). Catalysed by dihydrofolate reductase: EYS05_12045.
Tetrahydrofolate <=> THF-L-glutamate. ATP + Tetrahydrofolate + L-Glutamate <=> ADP + Orthophosphate + THF-L-glutamate (R00942, EC 6.3.2.17). Catalysed by dihydrofolate synthase / folylpolyglutamate synthase: EYS05_00595, EYS05_10455.
Folate => Tetrahydrofolate. Tetrahydrofolate + 2 NADP+ <=> Folate + 2 NADPH + 2 H+ (R00940, EC 1.5.1.3). Catalysed by dihydrofolate reductase: EYS05_12045.
Dihydrofolate <=> Folate. Dihydrofolate + NADP+ <=> Folate + NADPH + H+ (R02236, EC 1.5.1.3). Catalysed by dihydrofolate reductase: EYS05_12045.
7,8-Dihydrobiopterin => Tetrahydrobiopterin. Tetrahydrobiopterin + NADP+ <=> 7,8-Dihydrobiopterin + NADPH + H+ (R11765, EC 1.5.1.3). Catalysed by dihydrofolate reductase: EYS05_12045.
Molybdoenzyme molybdenum cofactor => Cytidylyl molybdenum cofactor. Molybdoenzyme molybdenum cofactor + CTP <=> Cytidylyl molybdenum cofactor + Diphosphate (R11582, EC 2.7.7.76). Catalysed by molybdenum cofactor cytidylyltransferase: EYS05_14465.
Chorismate => 4-Amino-4-deoxychorismate. Chorismate + L-Glutamine <=> 4-Amino-4-deoxychorismate + L-Glutamate (R01716, EC 2.6.1.85). Catalysed by para-aminobenzoate synthetase component II: EYS05_00270; para-aminobenzoate synthetase component I: pabB (EYS05_00265).
4-Amino-4-deoxychorismate => 4-Aminobenzoate. 4-Amino-4-deoxychorismate <=> 4-Aminobenzoate + Pyruvate (R05553, EC 4.1.3.38). Catalysed by 4-amino-4-deoxychorismate lyase: EYS05_00260.
THF-polyglutamate <=> THF-polyglutamate. ATP + THF-polyglutamate(n) + L-Glutamate <=> ADP + Orthophosphate + THF-polyglutamate(n+1) (R04241, EC 6.3.2.17). Catalysed by dihydrofolate synthase / folylpolyglutamate synthase: EYS05_00595, EYS05_10455.

The pathway described above: Folate biosynthesis - Blautia sp. SC05B48
KEGG pathway blab00790
Class: Metabolism > Metabolism of cofactors and vitamins

Modules complete in this genome
PreQ1 biosynthesis, GTP => 7-Aminomethyl-7-deazaguanine (M00988)
